EMBL GEMs Faecalicatena contorta 2789STDY5834876: Cell Envelope Biosynthesis
Organism: Faecalicatena contorta 2789STDY5834876
108 reactions and 40 genes.
The model file names no subsystems; reactions are grouped by the subsystem or pathway that their identifiers have in BiGG, VMH, KEGG or MetaCyc, so a group may be only a fragment of its pathway.

1. 3-oxoacyl-[acyl-carrier-protein] reductase (n-C4:0), EC 1.1.1.100
   Acetoacetyl-ACP + H+ + NADPH ⇌ (3R)-3-Hydroxyacyl-[acyl-carrier protein] + NADP+  (cytosol)
   Genes: WP_055149870.1 or WP_055153117.1

2. 3-hydroxyacyl-[acyl-carrier-protein] dehydratase (n-C4:0), EC 4.2.1.58
   (3R)-3-Hydroxyacyl-[acyl-carrier protein] → But-2-enoyl-[acyl-carrier protein] + H2O  (cytosol)
   Genes: WP_050641841.1

3. Enoyl-[acyl-carrier-protein] reductase (NADH) (n-C4:0), EC 2.3.1.-
   But-2-enoyl-[acyl-carrier protein] + H+ + NADH → Butyryl-ACP (n-C4:0ACP) + NAD+  (cytosol)
   Genes: WP_050641846.1

4. 3-oxoacyl-[acyl-carrier-protein] synthase (n-C6:0), EC 2.3.1.86
   Butyryl-ACP (n-C4:0ACP) + H+ + Malonyl-[acyl-carrier protein] → 3-Oxohexanoyl-[acyl-carrier protein] + Acyl carrier protein + CO2  (cytosol)
   Genes: WP_050641843.1 or WP_050641848.1

5. 3-oxoacyl-[acyl-carrier-protein] reductase (n-C6:0), EC 2.3.1.86
   3-Oxohexanoyl-[acyl-carrier protein] + H+ + NADPH ⇌ (R)-3-Hydroxyhexanoyl-[acyl-carrier protein] + NADP+  (cytosol)
   Genes: WP_055149870.1 or WP_055153117.1

6. 3-hydroxyacyl-[acyl-carrier-protein] dehydratase (n-C6:0), EC 4.2.1.59
   (R)-3-Hydroxyhexanoyl-[acyl-carrier protein] → H2O + Trans-Hex-2-enoyl-[acyl-carrier protein]  (cytosol)
   Genes: WP_050641841.1

7. Enoyl-[acyl-carrier-protein] reductase (NADH) (n-C6:0), EC 2.3.1.-
   H+ + NADH + Trans-Hex-2-enoyl-[acyl-carrier protein] → Hexanoyl-ACP (n-C6:0ACP) + NAD+  (cytosol)
   Genes: WP_050641846.1

8. 3-oxoacyl-[acyl-carrier-protein] synthase (n-C8:0), EC 2.3.1.86
   H+ + Hexanoyl-ACP (n-C6:0ACP) + Malonyl-[acyl-carrier protein] → 3-Oxooctanoyl-[acyl-carrier protein] + Acyl carrier protein + CO2  (cytosol)
   Genes: WP_050641843.1 or WP_050641848.1

9. 3-oxoacyl-[acyl-carrier-protein] reductase (n-C8:0), EC 2.3.1.86
   3-Oxooctanoyl-[acyl-carrier protein] + H+ + NADPH ⇌ (R)-3-Hydroxyoctanoyl-[acyl-carrier protein] + NADP+  (cytosol)
   Genes: WP_055149870.1 or WP_055153117.1

10. 3-hydroxyacyl-[acyl-carrier-protein] dehydratase (n-C8:0), EC 4.2.1.59
   (R)-3-Hydroxyoctanoyl-[acyl-carrier protein] → H2O + Trans-Oct-2-enoyl-[acyl-carrier protein]  (cytosol)
   Genes: WP_050641841.1

11. Enoyl-[acyl-carrier-protein] reductase (NADH) (n-C8:0), EC 2.3.1.-
   H+ + NADH + Trans-Oct-2-enoyl-[acyl-carrier protein] → NAD+ + Octanoyl-ACP (n-C8:0ACP)  (cytosol)
   Genes: WP_050641846.1

12. 3-oxoacyl-[acyl-carrier-protein] synthase (n-C10:0), EC 2.3.1.86
   H+ + Malonyl-[acyl-carrier protein] + Octanoyl-ACP (n-C8:0ACP) → 3-Oxodecanoyl-[acyl-carrier protein] + Acyl carrier protein + CO2  (cytosol)
   Genes: WP_050641843.1 or WP_050641848.1

13. 3-oxoacyl-[acyl-carrier-protein] reductase (n-C10:0), EC 2.3.1.86
   3-Oxodecanoyl-[acyl-carrier protein] + H+ + NADPH ⇌ (R)-3-Hydroxydecanoyl-[acyl-carrier protein] + NADP+  (cytosol)
   Genes: WP_055149870.1 or WP_055153117.1

14. 3-hydroxyacyl-[acyl-carrier-protein] dehydratase (n-C10:0), EC 4.2.1.59
   (R)-3-Hydroxydecanoyl-[acyl-carrier protein] → H2O + Trans-Dec-2-enoyl-[acyl-carrier protein]  (cytosol)
   Genes: WP_050641841.1

15. Enoyl-[acyl-carrier-protein] reductase (NADH) (n-C10:0), EC 2.3.1.-
   H+ + NADH + Trans-Dec-2-enoyl-[acyl-carrier protein] → Decanoyl-ACP (n-C10:0ACP) + NAD+  (cytosol)
   Genes: WP_050641846.1

16. 3-oxoacyl-[acyl-carrier-protein] synthase (n-C12:0), EC 2.3.1.86
   Decanoyl-ACP (n-C10:0ACP) + H+ + Malonyl-[acyl-carrier protein] → 3-Oxododecanoyl-[acyl-carrier protein] + Acyl carrier protein + CO2  (cytosol)
   Genes: WP_050641843.1 or WP_050641848.1

17. 3-oxoacyl-[acyl-carrier-protein] reductase (n-C12:0), EC 2.3.1.86
   3-Oxododecanoyl-[acyl-carrier protein] + H+ + NADPH ⇌ (R)-3-Hydroxydodecanoyl-[acyl-carrier protein] + NADP+  (cytosol)
   Genes: WP_055149870.1 or WP_055153117.1

18. 3-hydroxyacyl-[acyl-carrier-protein] dehydratase (n-C12:0), EC 4.2.1.59
   (R)-3-Hydroxydodecanoyl-[acyl-carrier protein] → H2O + Trans-Dodec-2-enoyl-[acyl-carrier protein]  (cytosol)
   Genes: WP_050641841.1

19. Enoyl-[acyl-carrier-protein] reductase (NADH) (n-C12:0), EC 2.3.1.-
   H+ + NADH + Trans-Dodec-2-enoyl-[acyl-carrier protein] → Dodecanoyl-ACP (n-C12:0ACP) + NAD+  (cytosol)
   Genes: WP_050641846.1

20. 3-oxoacyl-[acyl-carrier-protein] synthase (n-C14:0), EC 2.3.1.86
   Dodecanoyl-ACP (n-C12:0ACP) + H+ + Malonyl-[acyl-carrier protein] → 3-Oxotetradecanoyl-[acyl-carrier protein] + Acyl carrier protein + CO2  (cytosol)
   Genes: WP_050641843.1 or WP_050641848.1

21. 3-oxoacyl-[acyl-carrier-protein] reductase (n-C14:0), EC 2.3.1.86
   3-Oxotetradecanoyl-[acyl-carrier protein] + H+ + NADPH ⇌ (R)-3-Hydroxytetradecanoyl-[acyl-carrier protein] + NADP+  (cytosol)
   Genes: WP_055149870.1 or WP_055153117.1

22. 3-hydroxyacyl-[acyl-carrier-protein] dehydratase (n-C14:0), EC 4.2.1.59
   (R)-3-Hydroxytetradecanoyl-[acyl-carrier protein] → H2O + Trans-Tetradec-2-enoyl-[acyl-carrier protein]  (cytosol)
   Genes: WP_050641841.1

23. Enoyl-[acyl-carrier-protein] reductase (NADH) (n-C14:0), EC 2.3.1.-
   H+ + NADH + Trans-Tetradec-2-enoyl-[acyl-carrier protein] → Myristoyl-ACP (n-C14:0ACP) + NAD+  (cytosol)
   Genes: WP_050641846.1

24. 3-oxoacyl-[acyl-carrier-protein] synthase (n-C16:0), EC 2.3.1.86
   H+ + Malonyl-[acyl-carrier protein] + Myristoyl-ACP (n-C14:0ACP) → 3-Oxohexadecanoyl-[acyl-carrier protein] + Acyl carrier protein + CO2  (cytosol)
   Genes: WP_050641843.1 or WP_050641848.1

25. 3-oxoacyl-[acyl-carrier-protein] reductase (n-C16:0), EC 2.3.1.86
   3-Oxohexadecanoyl-[acyl-carrier protein] + H+ + NADPH ⇌ R-3-hydroxypalmitoyl-[acyl-carrier protein] + NADP+  (cytosol)
   Genes: WP_055149870.1 or WP_055153117.1

26. 3-hydroxyacyl-[acyl-carrier-protein] dehydratase (n-C16:0), EC 4.2.1.59
   R-3-hydroxypalmitoyl-[acyl-carrier protein] → H2O + Trans-Hexadec-2-enoyl-[acyl-carrier protein]  (cytosol)
   Genes: WP_050641841.1

27. Enoyl-[acyl-carrier-protein] reductase (NADH) (n-C16:0), EC 1.3.1.9
   H+ + NADH + Trans-Hexadec-2-enoyl-[acyl-carrier protein] → NAD+ + Palmitoyl-ACP (n-C16:0ACP)  (cytosol)
   Genes: WP_050641846.1

28. 3-oxoacyl-[acyl-carrier-protein] synthase (n-C18:0), EC 2.3.1.41
   H+ + Malonyl-[acyl-carrier protein] + Palmitoyl-ACP (n-C16:0ACP) → 3-Oxooctadecanoyl-[acyl-carrier protein] + Acyl carrier protein + CO2  (cytosol)
   Genes: WP_050641843.1 or WP_050641848.1

29. 3-oxoacyl-[acyl-carrier-protein] reductase (n-C18:0), EC 1.1.1.100
   3-Oxooctadecanoyl-[acyl-carrier protein] + H+ + NADPH ⇌ (R)-3-Hydroxyoctadecanoyl-[acyl-carrier protein] + NADP+  (cytosol)
   Genes: WP_055149870.1 or WP_055153117.1

30. 3-hydroxyacyl-[acyl-carrier-protein] dehydratase (n-C18:0), EC 4.2.1.61
   (R)-3-Hydroxyoctadecanoyl-[acyl-carrier protein] → H2O + Trans-octadec-2-enoyl-[acyl-carrier protein]  (cytosol)
   Genes: WP_050641841.1

31. Enoyl-[acyl-carrier-protein] reductase (NADH) (n-C18:0), EC 1.3.1.9
   H+ + NADH + Trans-octadec-2-enoyl-[acyl-carrier protein] → NAD+ + Octadecanoyl-ACP (n-C18:0ACP)  (cytosol)
   Genes: WP_050641846.1

32. Acyl-[acyl-carrier-protein] synthetase (n-C14:0), EC 6.2.1.20
   Acyl carrier protein + ATP + Tetradecanoate (n-C14:0) → AMP + Myristoyl-ACP (n-C14:0ACP) + Diphosphate  (cytosol)
   Genes: WP_055151212.1

33. Acyl-[acyl-carrier-protein] synthetase  (n-C14:1), EC 6.2.1.20
   Acyl carrier protein + ATP + Tetradecenoate (n-C14:1) → AMP + Diphosphate + Cis-tetradec-7-enoyl-[acyl-carrier protein] (n-C14:1)  (cytosol)
   Genes: WP_055151212.1

34. 3-oxoacyl-[acyl-carrier-protein] synthase (n-C16:1), EC 2.3.1.41
   H+ + Malonyl-[acyl-carrier protein] + Cis-tetradec-7-enoyl-[acyl-carrier protein] (n-C14:1) → 3-oxo-cis-palm-9-eoyl-[acyl-carrier protein] + Acyl carrier protein + CO2  (cytosol)
   Genes: WP_050641843.1 or WP_050641848.1

35. 3-oxoacyl-[acyl-carrier-protein] reductase (n-C16:1), EC 1.1.1.100
   3-oxo-cis-palm-9-eoyl-[acyl-carrier protein] + H+ + NADPH → (R)-3-hydroxy-cis-palm-9-eoyl-[acyl-carrier protein] + NADP+  (cytosol)
   Genes: WP_055149870.1 or WP_055153117.1

36. 3-hydroxyacyl-[acyl-carrier-protein] dehydratase (n-C16:1), EC 4.2.1.61
   (R)-3-hydroxy-cis-palm-9-eoyl-[acyl-carrier protein] → H2O + Trans-3-cis-9-palmitoleoyl-[acyl-carrier protein]  (cytosol)
   Genes: WP_050641841.1

37. Enoyl-[acyl-carrier-protein] reductase (NADH) (n-C16:1), EC 1.3.1.9
   H+ + NADH + Trans-3-cis-9-palmitoleoyl-[acyl-carrier protein] → Cis-hexadec-9-enoyl-[acyl-carrier protein] (n-C16:1) + NAD+  (cytosol)
   Genes: WP_050641846.1

38. 3-oxoacyl-[acyl-carrier-protein] synthase (n-C18:1), EC 2.3.1.179
   H+ + Cis-hexadec-9-enoyl-[acyl-carrier protein] (n-C16:1) + Malonyl-[acyl-carrier protein] → 3-oxo-cis-vacc-11-enoyl-[acyl-carrier protein] + Acyl carrier protein + CO2  (cytosol)
   Genes: WP_050641843.1 or WP_050641848.1

39. 3-oxoacyl-[acyl-carrier-protein] reductase (n-C18:1), EC 1.1.1.100
   3-oxo-cis-vacc-11-enoyl-[acyl-carrier protein] + H+ + NADPH → (R)-3-hydroxy-cis-vacc-11-enoyl-[acyl-carrier protein] + NADP+  (cytosol)
   Genes: WP_055149870.1 or WP_055153117.1

40. 3-hydroxyacyl-[acyl-carrier-protein] dehydratase (n-C18:1), EC 4.2.1.61
   (R)-3-hydroxy-cis-vacc-11-enoyl-[acyl-carrier protein] → H2O + Trans-3-cis-11-vacceoyl-[acyl-carrier protein]  (cytosol)
   Genes: WP_050641841.1

41. Enoyl-[acyl-carrier-protein] reductase (NADH) (n-C18:1), EC 1.3.1.9
   H+ + NADH + Trans-3-cis-11-vacceoyl-[acyl-carrier protein] → NAD+ + Cis-octadec-11-enoyl-[acyl-carrier protein] (n-C18:1)  (cytosol)
   Genes: WP_050641846.1

42. Acyl-[acyl-carrier-protein] synthetase  (n-C16:0), EC 6.2.1.20
   Acyl carrier protein + ATP + Hexadecanoate (n-C16:0) → AMP + Palmitoyl-ACP (n-C16:0ACP) + Diphosphate  (cytosol)
   Genes: WP_055151212.1

43. Acyl-[acyl-carrier-protein] synthetase  (n-C16:1)
   Acyl carrier protein + ATP + Hexadecenoate (n-C16:1) → AMP + Cis-hexadec-9-enoyl-[acyl-carrier protein] (n-C16:1) + Diphosphate  (cytosol)
   Genes: WP_055151212.1

44. Acyl-[acyl-carrier-protein] synthetase  (n-C18:1)
   Acyl carrier protein + ATP + Octadecenoate (n-C18:1) → AMP + Cis-octadec-11-enoyl-[acyl-carrier protein] (n-C18:1) + Diphosphate  (cytosol)
   Genes: WP_055151212.1

45. Acyl-[acyl-carrier-protein] synthetase  (n-C18:0), EC 6.2.1.20
   Acyl carrier protein + ATP + Octadecanoate (n-C18:0) → AMP + Octadecanoyl-ACP (n-C18:0ACP) + Diphosphate  (cytosol)
   Genes: WP_055151212.1

46. Acyl-[acyl-carrier-protein] synthetase  (n-C12:0), EC 6.2.1.
   Acyl carrier protein + ATP + Dodecanoate (n-C12:0) → AMP + Dodecanoyl-ACP (n-C12:0ACP) + Diphosphate  (cytosol)
   Genes: WP_055151212.1

47. Acyl-[acyl-carrier-protein] synthetase  (n-C10:0), EC 6.2.1.20
   Acyl carrier protein + ATP + Decanoate (n-C10:0) → AMP + Decanoyl-ACP (n-C10:0ACP) + Diphosphate  (cytosol)
   Genes: WP_055151212.1

48. Acyl-[acyl-carrier-protein] synthetase  (n-C8:0), EC 6.2.1.
   Acyl carrier protein + ATP + Octanoate (n-C8:0) → AMP + Octanoyl-ACP (n-C8:0ACP) + Diphosphate  (cytosol)
   Genes: WP_055151212.1

49. Trans-2-decenoyl-ACP isomerase
   Trans-Dec-2-enoyl-[acyl-carrier protein] ⇌ Cis-dec-3-enoyl-[acyl-carrier protein] (n-C10:1)  (cytosol)

50. 3-oxoacyl-[acyl-carrier-protein] synthase (n-C12:1), EC 2.3.1.41
   Cis-dec-3-enoyl-[acyl-carrier protein] (n-C10:1) + H+ + Malonyl-[acyl-carrier protein] → 3-oxo-cis-dodec-5-enoyl-[acyl-carrier protein] + Acyl carrier protein + CO2  (cytosol)
   Genes: WP_050641843.1 or WP_050641848.1

51. 3-oxoacyl-[acyl-carrier-protein] reductase (n-C12:1), EC 1.1.1.100
   3-oxo-cis-dodec-5-enoyl-[acyl-carrier protein] + H+ + NADPH → (R)-3-hydroxy-cis-dodec-5-enoyl-[acyl-carrier protein] + NADP+  (cytosol)
   Genes: WP_055149870.1 or WP_055153117.1

52. 3-hydroxyacyl-[acyl-carrier-protein] dehydratase (n-C12:1), EC 4.2.1.61
   (R)-3-hydroxy-cis-dodec-5-enoyl-[acyl-carrier protein] → H2O + Trans-3-cis-5-dodecenoyl-[acyl-carrier protein]  (cytosol)
   Genes: WP_050641841.1

53. Enoyl-[acyl-carrier-protein] reductase (NADH) (n-C12:1), EC 1.3.1.9
   H+ + NADH + Trans-3-cis-5-dodecenoyl-[acyl-carrier protein] → Cis-dodec-5-enoyl-[acyl-carrier protein] (n-C12:1) + NAD+  (cytosol)
   Genes: WP_050641846.1

54. 3-oxoacyl-[acyl-carrier-protein] synthase (n-C14:1), EC 2.3.1.41
   Cis-dodec-5-enoyl-[acyl-carrier protein] (n-C12:1) + H+ + Malonyl-[acyl-carrier protein] → 3-oxo-cis-myristol-7-eoyl-[acyl-carrier protein] + Acyl carrier protein + CO2  (cytosol)
   Genes: WP_050641843.1 or WP_050641848.1

55. 3-oxoacyl-[acyl-carrier-protein] reductase (n-C14:1), EC 1.1.1.100
   3-oxo-cis-myristol-7-eoyl-[acyl-carrier protein] + H+ + NADPH → (R)-3-hydroxy-cis-myristol-7-eoyl-[acyl-carrier protein] + NADP+  (cytosol)
   Genes: WP_055149870.1 or WP_055153117.1

56. 3-hydroxyacyl-[acyl-carrier-protein] dehydratase (n-C14:1), EC 4.2.1.61
   (R)-3-hydroxy-cis-myristol-7-eoyl-[acyl-carrier protein] → H2O + Trans-3-cis-7-myristoleoyl-[acyl-carrier protein]  (cytosol)
   Genes: WP_050641841.1

57. Enoyl-[acyl-carrier-protein] reductase (NADH) (n-C14:1), EC 1.3.1.9
   H+ + NADH + Trans-3-cis-7-myristoleoyl-[acyl-carrier protein] → NAD+ + Cis-tetradec-7-enoyl-[acyl-carrier protein] (n-C14:1)  (cytosol)
   Genes: WP_050641846.1

58. D-alanine-D-alanine ligase (reversible), EC 6.3.2.4
   2 D-Alanine + ATP ⇌ ADP + D-Alanyl-D-alanine + H+ + Phosphate  (cytosol)
   Genes: WP_055151354.1 or WP_055152584.1

59. UDP-N-acetylmuramoyl-L-alanyl-D-glutamyl-meso-2,6-diaminopimeloyl-D-alanyl-D-alanine synthetase, EC 6.3.2.10
   D-Alanyl-D-alanine + ATP + UDP-N-acetylmuramoyl-L-alanyl-D-gamma-glutamyl-meso-2,6-diaminopimelate → ADP + H+ + Phosphate + UDP-N-acetylmuramoyl-L-alanyl-D-glutamyl-meso-2,6-diaminopimeloyl-D-alanyl-D-alanine  (cytosol)
   Genes: WP_055151357.1

60. Phospho-N-acetylmuramoyl-pentapeptide-transferase (meso-2,6-diaminopimelate), EC 2.7.8.13
   Undecaprenyl phosphate + UDP-N-acetylmuramoyl-L-alanyl-D-glutamyl-meso-2,6-diaminopimeloyl-D-alanyl-D-alanine → Undecaprenyl-diphospho-N-acetylmuramoyl-L-alanyl-D-glutamyl-meso-2,6-diaminopimeloyl-D-alanyl-D-alanine + UMP  (cytosol)
   Genes: WP_050640913.1

61. UDP-N-acetylglucosamine-N-acetylmuramyl-(pentapeptide)pyrophosphoryl-undecaprenol N-acetylglucosamine transferase, EC 2.4.1.227
   UDP-N-acetyl-D-glucosamine + Undecaprenyl-diphospho-N-acetylmuramoyl-L-alanyl-D-glutamyl-meso-2,6-diaminopimeloyl-D-alanyl-D-alanine → H+ + Undecaprenyl-diphospho-N-acetylmuramoyl-(N-acetylglucosamine)-L-ala-D-glu-meso-2,6-diaminopimeloyl-D-ala-D-ala + UDP  (cytosol)
   Genes: WP_055154407.1 or WP_055154589.1

62. Fatty-acid-CoA thioesterase (decanoate), EC 3.1.2.2
   Decanoyl-CoA (n-C10:0CoA) + H2O → CoA + Decanoate (n-C10:0) + H+  (cytosol)

63. Fatty-acid-CoA thioesterase (octanoate)
   H2O + Octanoyl-CoA (n-C8:0CoA) → CoA + H+ + Octanoate (n-C8:0)  (cytosol)

64. Fatty-acid-CoA ligase (dodecanoate transport via vectoral Co-A coupling)
   ATP [cytosol] + CoA [cytosol] + Dodecanoate (n-C12:0) [periplasm] + H+ [periplasm] → AMP [cytosol] + Dodecanoyl-CoA (n-C12:0CoA) [cytosol] + H+ [cytosol] + Diphosphate [cytosol]
   Genes: WP_055151212.1 or WP_055154622.1

65. Fatty-acid-CoA ligase (tetradecanoate transport via vectoral Co-A coupling)
   ATP [cytosol] + CoA [cytosol] + H+ [periplasm] + Tetradecanoate (n-C14:0) [periplasm] → AMP [cytosol] + H+ [cytosol] + Diphosphate [cytosol] + Tetradecanoyl-CoA (n-C14:0CoA) [cytosol]
   Genes: WP_055151212.1 or WP_055154622.1

66. Fatty-acid-CoA thioesterase (tetradecanoate), EC 3.1.2.2
   H2O + Tetradecanoyl-CoA (n-C14:0CoA) → CoA + H+ + Tetradecanoate (n-C14:0)  (cytosol)
   Genes: MWG26_RS14665

67. Fatty-acid-CoA ligase (tetradecenoate transport via vectoral Co-A coupling)
   ATP [cytosol] + CoA [cytosol] + H+ [periplasm] + Tetradecenoate (n-C14:1) [periplasm] → AMP [cytosol] + H+ [cytosol] + Diphosphate [cytosol] + Tetradecenoyl-CoA (n-C14:1CoA) [cytosol]
   Genes: WP_055151212.1 or WP_055154622.1

68. Fatty-acid-CoA thioesterase (tetradecenoate)
   H2O + Tetradecenoyl-CoA (n-C14:1CoA) → CoA + H+ + Tetradecenoate (n-C14:1)  (cytosol)

69. Fatty-acid-CoA ligase (hexadecanoate transport via vectoral Co-A coupling)
   ATP [cytosol] + CoA [cytosol] + H+ [periplasm] + Hexadecanoate (n-C16:0) [periplasm] → AMP [cytosol] + H+ [cytosol] + Palmitoyl-CoA (n-C16:0CoA) [cytosol] + Diphosphate [cytosol]
   Genes: WP_055151212.1 or WP_055154622.1

70. Fatty-acid-CoA thioesterase (hexadecanoate), EC 3.1.2.22
   H2O + Palmitoyl-CoA (n-C16:0CoA) → CoA + H+ + Hexadecanoate (n-C16:0)  (cytosol)
   Genes: MWG26_RS14665

71. Fatty-acid-CoA ligase (hexadecenoate transport via vectoral Co-A coupling)
   ATP [cytosol] + CoA [cytosol] + H+ [periplasm] + Hexadecenoate (n-C16:1) [periplasm] → AMP [cytosol] + H+ [cytosol] + Hexadecenoyl-CoA (n-C16:1CoA) [cytosol] + Diphosphate [cytosol]
   Genes: WP_055151212.1 or WP_055154622.1

72. Fatty-acid-CoA thioesterase (hexadecenoate)
   H2O + Hexadecenoyl-CoA (n-C16:1CoA) → CoA + H+ + Hexadecenoate (n-C16:1)  (cytosol)
   Genes: MWG26_RS14665

73. Fatty-acid-CoA ligase (octadecanoate transport via vectoral Co-A coupling)
   ATP [cytosol] + CoA [cytosol] + H+ [periplasm] + Octadecanoate (n-C18:0) [periplasm] → AMP [cytosol] + H+ [cytosol] + Diphosphate [cytosol] + Stearoyl-CoA (n-C18:0CoA) [cytosol]
   Genes: WP_055151212.1 or WP_055154622.1

74. Fatty-acid-CoA ligase (octadecenoate transport via vectoral Co-A coupling)
   ATP [cytosol] + CoA [cytosol] + H+ [periplasm] + Octadecenoate (n-C18:1) [periplasm] → AMP [cytosol] + H+ [cytosol] + Octadecenoyl-CoA (n-C18:1CoA) [cytosol] + Diphosphate [cytosol]
   Genes: WP_055151212.1 or WP_055154622.1

75. Fatty-acid-CoA ligase (hexanoate transport via vectoral Co-A coupling)
   ATP [cytosol] + CoA [cytosol] + H+ [periplasm] + Hexanoate (n-C6:0) [periplasm] → AMP [cytosol] + H+ [cytosol] + Hexanoyl-CoA (n-C6:0CoA) [cytosol] + Diphosphate [cytosol]
   Genes: WP_055151212.1 or WP_055154622.1

76. Fatty-acid-CoA thioesterase (hexanoate)
   H2O + Hexanoyl-CoA (n-C6:0CoA) → CoA + H+ + Hexanoate (n-C6:0)  (cytosol)

77. Glucosamine-1-phosphate N-acetyltransferase, EC 2.3.1.157
   Acetyl-CoA + D-Glucosamine 1-phosphate → N-Acetyl-D-glucosamine 1-phosphate + CoA + H+  (cytosol)
   Genes: WP_050642550.1

78. UDP-N-acetylglucosamine diphosphorylase, EC 2.7.7.23
   N-Acetyl-D-glucosamine 1-phosphate + H+ + UTP → Diphosphate + UDP-N-acetyl-D-glucosamine  (cytosol)
   Genes: WP_050642550.1

79. UDP-N-acetylglucosamine 1-carboxyvinyltransferase, EC 2.5.1.7
   Phosphoenolpyruvate + UDP-N-acetyl-D-glucosamine → Phosphate + UDP-N-acetyl-3-O-(1-carboxyvinyl)-D-glucosamine  (cytosol)
   Genes: MWG26_RS01780

80. UDP-N-acetylenolpyruvoylglucosamine reductase, EC 1.3.1.98
   H+ + NADPH + UDP-N-acetyl-3-O-(1-carboxyvinyl)-D-glucosamine → NADP+ + UDP-N-acetylmuramate  (cytosol)
   Genes: WP_050641889.1

81. UDP-N-acetylmuramoyl-L-alanine synthetase, EC 6.3.2.8
   L-Alanine + ATP + UDP-N-acetylmuramate → ADP + H+ + Phosphate + UDP-N-acetylmuramoyl-L-alanine  (cytosol)
   Genes: murC

82. UDP-N-acetylmuramoyl-L-alanyl-D-glutamate synthetase, EC 6.3.2.9
   ATP + D-Glutamate + UDP-N-acetylmuramoyl-L-alanine → ADP + H+ + Phosphate + UDP-N-acetylmuramoyl-L-alanyl-D-glutamate  (cytosol)
   Genes: WP_055154994.1

83. UDP-N-acetylmuramoyl-L-alanyl-D-glutamyl-meso-2,6-diaminopimelate synthetase, EC 6.3.2.13
   Meso-2,6-Diaminoheptanedioate + ATP + UDP-N-acetylmuramoyl-L-alanyl-D-glutamate → ADP + H+ + Phosphate + UDP-N-acetylmuramoyl-L-alanyl-D-gamma-glutamyl-meso-2,6-diaminopimelate  (cytosol)
   Genes: WP_055150695.1 or WP_055155224.1

84. Alpha-D-glucose cytidylyltransferase, EC 2.7.7.33
   CTP + D-Glucose 1-phosphate + H+ ⇌ Diphosphate + CDP-glucose  (cytosol)

85. CDP glucose 4 6 dehydratase, EC 4.2.1.45
   CDP-glucose → H2O + CDP-4-dehydro-6-deoxy-D-glucose  (cytosol)

86. CDP 4 dehydro 6 deoxyglucose reductase
   H+ + NADH + CDP-4-dehydro-6-deoxy-D-glucose → H2O + NAD+ + CDP-4-dehydro-3-6-dideoxy-D-glucose  (cytosol)

87. CDP abequose synthase
   H+ + NADH + CDP-4-dehydro-3-6-dideoxy-D-glucose → NAD+ + CDP-abequose  (cytosol)

88. Abequosyl transferase
   CDP-abequose + Undecaprenyl diphosphate galactose-rhamnose-mannose → CDP + H+ + Undecaprenyl diphosphate galactose-rhamnose-mannose-abequose  (cytosol)

89. O-antigen Acetyl-Transferase
   Acetyl-CoA + Undecaprenyl diphosphate galactose-rhamnose-mannose-abequose → CoA + Undecaprenyl diphosphate galactose-rhamnose-mannose-abequose-acetyl  (cytosol)

90. Glucose-1-phosphate thymidylyltransferase, EC 2.7.7.24
   DTTP + D-Glucose 1-phosphate + H+ → DTDPglucose + Diphosphate  (cytosol)
   Genes: WP_050640928.1 or rfbA or WP_055152563.1

91. DTDPglucose 4,6-dehydratase, EC 4.2.1.46
   DTDPglucose → DTDP-4-dehydro-6-deoxy-D-glucose + H2O  (cytosol)
   Genes: WP_050640927.1 or WP_050642649.1 or WP_055152548.1

92. DTDP-4-dehydrorhamnose 3,5-epimerase, EC 5.1.3.13
   DTDP-4-dehydro-6-deoxy-D-glucose → DTDP-4-dehydro-6-deoxy-L-mannose  (cytosol)
   Genes: WP_055152549.1

93. DTDP-4-dehydrorhamnose reductase, EC 1.1.1.133
   DTDP-4-dehydro-6-deoxy-L-mannose + H+ + NADPH → DTDP-L-rhamnose + NADP+  (cytosol)
   Genes: WP_050641973.1 or WP_055154203.1

94. Rhamnosyl transferase
   DTDP-L-rhamnose + Undecaprenyl diphosphate galactose → DTDP + H+ + Undecaprenyl diphosphate galactose-rhamnose  (cytosol)

95. Mannosyl transferase
   GDP-D-mannose + Undecaprenyl diphosphate galactose-rhamnose → GDP + H+ + Undecaprenyl diphosphate galactose-rhamnose-mannose  (cytosol)

96. Glutamine-fructose-6-phosphate transaminase, EC 2.6.1.16
   D-Fructose 6-phosphate + L-Glutamine → D-Glucosamine 6-phosphate + L-Glutamate  (cytosol)
   Genes: WP_050640925.1

97. Phosphoglucosamine mutase, EC 5.4.2.10
   D-Glucosamine 1-phosphate ⇌ D-Glucosamine 6-phosphate  (cytosol)
   Genes: WP_050641896.1

98. Glutamate racemase, EC 5.1.1.3
   D-Glutamate ⇌ L-Glutamate  (cytosol)
   Genes: WP_055154985.1

99. Mannose-1-phosphate guanylyltransferase (GDP), EC 2.7.7.22
   GDP + H+ + D-Mannose 1-phosphate → GDP-D-mannose + Phosphate  (cytosol)

100. Murein D,D-carboxypeptidase (murein5px4p) (periplasm), EC 3.4.16.4
   H2O + Two disacharide linked murein units, pentapeptide crosslinked tetrapeptide (A2pm->D-ala) (middle of chain) → D-Alanine + Two disacharide linked murein units, tetrapeptide corsslinked tetrapeptide (A2pm->D-ala) (middle of chain)  (extracellular space)
   Genes: WP_055155004.1 or WP_055155220.1

101. Murein D,D-carboxypeptidase (murein5px4px4p) (periplasm), EC 3.4.16.4
   H2O + Three disacharide linked murein units (pentapeptide crosslinked tetrapeptide (A2pm->D-ala) tetrapeptide corsslinked tetrapeptide (A2pm->D-ala)) (middle of chain) → D-Alanine + Three disacharide linked murein units (tetrapeptide crosslinked tetrapeptide (A2pm->D-ala) & tetrapeptide corsslinked tetrapeptide (A2pm->D-ala)) (middle of chain)  (extracellular space)
   Genes: WP_055155004.1 or WP_055155220.1

102. Murein D,D-carboxypeptidase (murein5p5p) (periplasm), EC 3.4.16.4
   H2O + Two linked disacharide pentapeptide murein units (uncrosslinked, middle of chain) → D-Alanine + Two linked disacharide pentapeptide and tetrapeptide murein units (uncrosslinked, middle of chain)  (extracellular space)
   Genes: WP_055155004.1 or WP_055155220.1

103. Murein D,D-carboxypeptidase (murein5p4p) (periplasm), EC 3.4.16.4
   H2O + Two linked disacharide pentapeptide and tetrapeptide murein units (uncrosslinked, middle of chain) → D-Alanine + Two linked disacharide tetrapeptide murein units (uncrosslinked, middle of chain)  (extracellular space)
   Genes: WP_055155004.1 or WP_055155220.1

104. Murein D,D-carboxypeptidase (murein5p3p) (periplasm), EC 3.4.16.4
   H2O + Two linked disacharide pentapeptide and tripeptide murein units (uncrosslinked, middle of chain) → D-Alanine + Two linked disacharide tetrapeptide and tripeptide murein units (uncrosslinked, middle of chain)  (extracellular space)
   Genes: WP_055155004.1 or WP_055155220.1

105. Undecaprenyl-diphosphatase
   H2O + Undecaprenyl diphosphate → H+ + Phosphate + Undecaprenyl phosphate  (cytosol)
   Genes: WP_050640980.1 or WP_050641804.1

106. Undecaprenol-phosphate galactosephosphotransferase
   2 H+ + Undecaprenyl phosphate + UDPgalactose → UMP + Undecaprenyl diphosphate galactose  (cytosol)

107. Undecaprenyl-diphosphatase (periplasm)
   H2O + Undecaprenyl diphosphate → H+ + Phosphate + Undecaprenyl phosphate  (extracellular space)
   Genes: WP_050641804.1

108. UDPglucose 6-dehydrogenase, EC 1.1.1.22
   H2O + 2 NAD+ + UDPglucose → 3 H+ + 2 NADH + UDP-D-glucuronate  (cytosol)
   Genes: WP_002566654.1 or WP_055154254.1

Genes: WP_050641841.1, WP_055149870.1, WP_055153117.1, WP_050641843.1, WP_050641848.1, WP_055151212.1, WP_055151354.1, WP_055152584.1, WP_050641846.1, MWG26_RS14665, WP_055154622.1, WP_050642550.1, WP_050640928.1, rfbA, WP_055152563.1, WP_050640925.1, WP_055154985.1, WP_055155004.1, WP_055155220.1, WP_050640913.1, WP_050641896.1, WP_055152549.1, WP_050641973.1, WP_055154203.1, WP_050640927.1, WP_050642649.1, WP_055152548.1, WP_055150695.1, WP_055155224.1, MWG26_RS01780, WP_055154407.1, WP_055154589.1, WP_055154994.1, murC, WP_050641889.1, WP_050640980.1, WP_050641804.1, WP_002566654.1, WP_055154254.1, WP_055151357.1